A KEGG organism pathway
Organism: Streptomyces avermitilis (Prokaryotes > Bacteria > Actinomycetota > Streptomyces)
Derived from the reference map by orthology, which does not show that the pathway is active here.

[Reactions]
- Dolichyl phosphate D-mannose + [Protein]-L-serine => (Man)1 (Ser/Thr)1. Dolichyl phosphate D-mannose + [Protein]-L-serine <=> Dolichyl phosphate + G13027 (R07620, EC 2.4.1.109). Catalysed by dolichyl-phosphate-mannose-protein mannosyltransferase: SAVERM_3592.

[Compounds on the reference map, across all species]
CTP; CDP-ribitol; D-Ribitol 5-phosphate; [Protein]-L-serine; Dolichyl phosphate D-mannose; (GlcNAc)1 (Man)1 (Ser/Thr)1; (Man)1 (Ser/Thr)1; (GlcNAc)2 (Man)1 (Ser/Thr)1; (Gal)1 (GlcA)1 (GlcNAc)1 (Man)1 (Ser/Thr)1; (Gal)2 (GlcA)1 (GlcNAc)2 (Man)1 (Ser/Thr)1; O-Mannose core M1; (Gal)1 (GlcNAc)1 (Man)1 (Neu5Ac)1 (Ser/Thr)1; O-Mannose core M2; (GlcNAc)1 (Man)1 (Ser/Thr)1; (Gal)1 (GlcA)1 (GlcNAc)1 (Man)1 (S)1 (Ser/Thr)1; (Gal)2 (GlcA)1 (GlcNAc)2 (Man)1 (S)1 (Ser/Thr)1; (Gal)2 (GlcNAc)2 (Man)1 (Neu5Ac)2 (Ser/Thr)1; O-mannose core M3; Phospho-core M3; (GalNAc)1 (GlcNAc)1 (Man)1 (Rib-ol)1 (P)2 (Ser/Thr)1; (GalNAc)1 (GlcNAc)1 (Man)1 (Rib-ol)2 (P)3 (Ser/Thr)1; (GalNAc)1 (GlcNAc)1 (Man)1 (Rib-ol)2 (Xyl)1 (P)3 (Ser/Thr)1; (GalNAc)1 (GlcA)1 (GlcNAc)1 (Man)1 (Rib-ol)2 (Xyl)1 (P)3 (Ser/Thr)1; (GalNAc)1 (GlcA)1 (GlcNAc)1 (Man)1 (Rib-ol)2 (Xyl)2 (P)3 (Ser/Thr)1; (GalNAc)1 (GlcA)2 (GlcNAc)1 (Man)1 (Rib-ol)2 (Xyl)2 (P)3 (Ser/Thr)1; (GalNAc)1 (GlcA)2 (GlcNAc)1 (Man)1 (Rib-ol)2 (Xyl)2 (*)1 (P)3 (Ser/Thr)1; (Gal)1 (GlcNAc)1 (LFuc)1 (Man)1 (Ser/Thr)1

Name of this pathway: Mannose type O-glycan biosynthesis - Streptomyces avermitilis
KEGG pathway sma00515
Class: Metabolism > Glycan biosynthesis and metabolism

Biosynthesis of mammalian O-mannosyl glycans is initiated by the transfer of mannose from mannose-P-Dol to serine or threonine residue, followed by extensions with N-acetylglucosamine (GlcNAc) and galactose (Gal) to generate core M1, M2 and M3 glycans. Core M1 and M2 glycans can then be further attached by fucose residues, sialic acid terminals and sulfatded glucuroinc acid terminals. Core M3 glycan is involved in the synthesis of alpha-dystroglycan, a heavily glycosylated protein found in muscle and brain tissues. Core M3 glycan contains a tandem repeat of ribitol 5-phosphate (Rbo5P) and -alpha3-GlcA-beta3-Xyl- repeating structures. Defects of genes encoding core glycans and modified core M3 glycans are associated with various congenital diseases, such as muscular dystrophies caused by reduced O-mannosylation of alpha-dystroglycan in skeletal muscles.
